# Pentose and glucuronate interconversions - Aquipseudomonas campi
KEGG pathway pcam00040
Organism: Aquipseudomonas campi (Prokaryotes > Bacteria > other Gammaproteobacteria > Aquipseudomonas)
Derived from the reference map by orthology, which does not show that the pathway is active here.
Class: Metabolism > Carbohydrate metabolism

Reactions
- UDP-glucose <=> UDP-glucuronate. UDP-glucose + H2O + 2 NAD+ <=> UDP-glucuronate + 2 NADH + 2 H+ (R00286, EC 1.1.1.22). Catalysed by UDPglucose 6-dehydrogenase: HNE05_19310.
- D-Xylulose <=> D-Xylulose 5-phosphate. ATP + D-Xylulose <=> ADP + D-Xylulose 5-phosphate (R01639, EC 2.7.1.17). Catalysed by xylulokinase: HNE05_00570.
- D-Glucose 1-phosphate => UDP-glucose. UTP + D-Glucose 1-phosphate <=> Diphosphate + UDP-glucose (R00289, EC 2.7.7.9). Catalysed by UTP--glucose-1-phosphate uridylyltransferase: galU (HNE05_07600).
- D-Ribulose 5-phosphate <=> D-Xylulose 5-phosphate (R01529, EC 5.1.3.1). Catalysed by ribulose-phosphate 3-epimerase: rpe (HNE05_20305).
- D-Ribulose 1-phosphate <=> Glycerone phosphate + Glycolaldehyde (R12696, EC 4.1.2.17). Catalysed by L-fuculose-phosphate aldolase: HNE05_00565.
